Selenocompound metabolism - Natrinema thermotolerans
KEGG pathway hjt00450
Organism: Natrinema thermotolerans (Prokaryotes > Archaea > Methanobacteriota > Natrinema)
Genes are placed on KEGG's reference pathway by orthology. The organism may not use every step.
Class: Metabolism > Metabolism of other amino acids

[Reactions]
- L-Selenocysteine => L-Alanine + Hydrogen selenide. L-Selenocysteine + Reduced acceptor <=> Hydrogen selenide + L-Alanine + Acceptor (R03599, EC 4.4.1.16). Catalysed by cysteine desulfurase / selenocysteine lyase: DVR14_08830, DVR14_16520, DVR14_20640.
- Selenate => Adenylyl selenate. ATP + Selenate <=> Diphosphate + Adenylyl selenate (R04929, EC 2.7.7.4). Catalysed by sulfate adenylyltransferase subunit 2: DVR14_00860.
- Se-Methyl-L-selenocysteine => Methaneselenol. Se-Methyl-L-selenocysteine + H2O <=> Pyruvate + Ammonia + Methaneselenol (R09366, EC 4.4.1.1). Catalysed by cystathionine gamma-lyase: DVR14_16240, DVR14_20360.
- Selenohomocysteine => L-Selenomethionine. Selenohomocysteine + 5-Methyltetrahydropteroyltri-L-glutamate <=> L-Selenomethionine + Tetrahydropteroyltri-L-glutamate (R09365, EC 2.1.1.14). Catalysed by 5-methyltetrahydropteroyltriglutamate--homocysteine methyltransferase: DVR14_16280, DVR14_16285, DVR14_20400, DVR14_20405.
- L-Selenomethionine => Methaneselenol. L-Selenomethionine + H2O <=> Methaneselenol + Ammonia + 2-Oxobutanoate (R04770, EC 4.4.1.1). Catalysed by cystathionine gamma-lyase: DVR14_16240, DVR14_20360.
- L-Selenomethionine => Selenomethionyl-tRNA(Met). ATP + L-Selenomethionine + tRNA(Met) <=> AMP + Diphosphate + Selenomethionyl-tRNA(Met) (R04773, EC 6.1.1.10). Catalysed by methionyl-tRNA synthetase: DVR14_06695.
- Selenite => Hydrogen selenide. Hydrogen selenide + 3 NADP+ + 3 H2O <=> Selenite + 3 NADPH + 5 H+ (R03596, EC 1.8.1.9). Catalysed by thioredoxin reductase (NADPH): DVR14_05185, DVR14_08590, DVR14_13575, grxC (DVR14_15190), DVR14_16455, DVR14_20575.
- Methylselenic acid => Methaneselenol. 2 NADPH + 2 H+ + Methylselenic acid <=> 2 NADP+ + 2 H2O + Methaneselenol (R09372, EC 1.8.1.9). Catalysed by thioredoxin reductase (NADPH): DVR14_05185, DVR14_08590, DVR14_13575, grxC, DVR14_16455, DVR14_20575.
